Organism: Homo sapiens

Components:
INTS6L (Integrator complex subunit 6-like, UniProt Q5JSJ4)
INTS3 (Integrator complex subunit 3, UniProt Q68E01)
NABP2 (SOSS complex subunit B1, UniProt Q9BQ15)
INIP (SOSS complex subunit C, UniProt Q9NRY2)
INTS6 (Integrator complex subunit 6, UniProt Q9UL03)

hu.MAP: huMAP3_01810.1
Evidence: machine learning method evidence used in automatic assertion (ECO:0008004)

Complex: Predicted complex INIP-INTS3-INTS6-INTS6L and others
Complex Portal accession: CPX-17098